Vitamin B6 metabolism - Cronobacter malonaticus LMG 23826
KEGG pathway cmj00750
Organism: Cronobacter malonaticus LMG 23826 (Prokaryotes > Bacteria > Enterobacteria > Cronobacter)
The steps and any description are KEGG's general ones. This genome's genes are matched to them by orthology.
Class: Metabolism > Metabolism of cofactors and vitamins

[Pyridoxal phosphate biosynthesis, erythrose-4P => pyridoxal-P (module M00124, complete in this genome)]
(1) D-Erythrose 4-phosphate <=> 4-Phospho-D-erythronate. D-Erythrose 4-phosphate + NAD+ + H2O <=> 4-Phospho-D-erythronate + NADH + H+ (R01825, EC 1.2.1.72). Catalysed by D-erythrose 4-phosphate dehydrogenase: gapA (AFK66_003245).
(2) 4-Phospho-D-erythronate <=> 2-Oxo-3-hydroxy-4-phosphobutanoate. 4-Phospho-D-erythronate + NAD+ <=> 2-Oxo-3-hydroxy-4-phosphobutanoate + NADH + H+ (R04210, EC 1.1.1.290). Catalysed by erythronate-4-phosphate dehydrogenase: AFK66_005885.
(3) 2-Oxo-3-hydroxy-4-phosphobutanoate <=> O-Phospho-4-hydroxy-L-threonine. O-Phospho-4-hydroxy-L-threonine + 2-Oxoglutarate <=> 2-Oxo-3-hydroxy-4-phosphobutanoate + L-Glutamate (R05085, EC 2.6.1.52). Catalysed by phosphoserine aminotransferase: AFK66_012710.
(4) O-Phospho-4-hydroxy-L-threonine => 2-Amino-3-oxo-4-phosphonooxybutyrate. O-Phospho-4-hydroxy-L-threonine + NAD+ <=> 2-Amino-3-oxo-4-phosphonooxybutyrate + NADH + H+ (R05681, EC 1.1.1.262). Catalysed by 4-hydroxythreonine-4-phosphate dehydrogenase: pdxA (AFK66_016310).
(5) 2-Amino-3-oxo-4-phosphonooxybutyrate => 3-Amino-2-oxopropyl phosphate. 2-Amino-3-oxo-4-phosphonooxybutyrate <=> 3-Amino-2-oxopropyl phosphate + CO2 (R07406, EC 1.1.1.262). Catalysed by 4-hydroxythreonine-4-phosphate dehydrogenase: pdxA.
(6) 3-Amino-2-oxopropyl phosphate => Pyridoxine phosphate. 3-Amino-2-oxopropyl phosphate + 1-Deoxy-D-xylulose 5-phosphate <=> Pyridoxine phosphate + Orthophosphate + 2 H2O (R05838, EC 2.6.99.2). Catalysed by pyridoxine 5-phosphate synthase: AFK66_004445.
(7) Pyridoxine phosphate => Pyridoxal phosphate. Pyridoxine phosphate + Oxygen <=> Hydrogen peroxide + Pyridoxal phosphate (R00278, EC 1.4.3.5). Catalysed by pyridoxamine 5'-phosphate oxidase: AFK66_010480.

[Further reactions]
- O-Phospho-4-hydroxy-L-threonine => 4-Hydroxy-L-threonine. O-Phospho-4-hydroxy-L-threonine + H2O <=> 4-Hydroxy-L-threonine + Orthophosphate (R05086, EC 4.2.3.1). Catalysed by threonine synthase: AFK66_016525.
- Pyridoxine <=> Pyridoxal. Pyridoxine + NADP+ <=> Pyridoxal + NADPH + H+ (R01708, EC 1.1.1.65). Catalysed by pyridoxine 4-dehydrogenase: AFK66_000620.
- Pyridoxal => Pyridoxal phosphate. ATP + Pyridoxal <=> ADP + Pyridoxal phosphate (R00174, EC 2.7.1.35). Catalysed by pyridoxine kinase: AFK66_010470.
- Pyridoxine <=> Pyridoxal. Pyridoxine + Oxygen <=> Pyridoxal + Hydrogen peroxide (R01711, EC 1.4.3.5). Catalysed by pyridoxamine 5'-phosphate oxidase: AFK66_010480.
- Pyridoxine => Pyridoxine phosphate. ATP + Pyridoxine <=> ADP + Pyridoxine phosphate (R01909, EC 2.7.1.35). Catalysed by pyridoxine kinase: AFK66_010470.
- Pyridoxamine phosphate => Pyridoxal phosphate. Pyridoxamine phosphate + H2O + Oxygen <=> Pyridoxal phosphate + Ammonia + Hydrogen peroxide (R00277, EC 1.4.3.5). Catalysed by pyridoxamine 5'-phosphate oxidase: AFK66_010480.
- Pyridoxamine <=> Pyridoxal. Pyridoxamine + H2O + Oxygen <=> Pyridoxal + Ammonia + Hydrogen peroxide (R01710, EC 1.4.3.5). Catalysed by pyridoxamine 5'-phosphate oxidase: AFK66_010480.
- Pyridoxamine => Pyridoxamine phosphate. ATP + Pyridoxamine <=> ADP + Pyridoxamine phosphate (R02493, EC 2.7.1.35). Catalysed by pyridoxine kinase: AFK66_010470.

[Compounds on the reference map, across all species]
Pyridoxal phosphate; L-Glutamine; D-Ribose 5-phosphate; D-Glyceraldehyde 3-phosphate; Succinate semialdehyde; Pyridoxal; Glycolaldehyde; D-Erythrose 4-phosphate; Pyridoxine; Pyridoxamine; Pyridoxine phosphate; Pyridoxamine phosphate; 4-Pyridoxate; 4-Pyridoxolactone; 2-(Acetamidomethylene)succinate; 3-Hydroxy-2-methylpyridine-5-carboxylate; 4-Phospho-D-erythronate; 2-(Hydroxymethyl)-4-oxobutanoate; 3-Hydroxy-2-methylpyridine-4,5-dicarboxylate; 2-(Hydroxymethyl)-3-(acetamidomethylene)succinate; 3-Hydroxy-4-hydroxymethyl-2-methylpyridine-5-carboxylate; 2-Methyl-3-hydroxy-5-formylpyridine-4-carboxylate; Isopyridoxal; 5-Pyridoxolactone; 2-Oxo-3-hydroxy-4-phosphobutanoate; O-Phospho-4-hydroxy-L-threonine; 4-Hydroxy-L-threonine; 2-Amino-3-oxo-4-phosphonooxybutyrate; 3-Amino-2-oxopropyl phosphate

[Modules complete in this genome]
- Pyridoxal phosphate biosynthesis, erythrose-4P => pyridoxal-P (M00124)

[Related pathways]
- Glycolysis / Gluconeogenesis; Pentose phosphate pathway; Glyoxylate and dicarboxylate metabolism; Butanoate metabolism; Thiamine metabolism
